Hexose metabolism in Oryza meyeriana var. granulata

Class: Carbohydrate metabolism. Proteins placed by automatic annotation (unreviewed entries).

Member: aldose 1-epimerase (EC 5.1.3.3). Genes: E2562_002774 (A0A6G1BQQ2), E2562_002775 (A0A6G1BR08), E2562_011490 (A0A6G1D1E7), E2562_012318 (A0A6G1DH85), E2562_032764 (A0A6G1F0M0)
  alpha-D-glucose = beta-D-glucose [RHEA:10264]
Member: hexokinase (EC 2.7.1.1). Genes: E2562_014632 (A0A6G1D3M6), E2562_035934 (A0A6G1DTE7), E2562_035933 (A0A6G1DUM9), E2562_032442 (A0A6G1E605)
  D-fructose + ATP = D-fructose 6-phosphate + ADP + H(+) [RHEA:16125]
Member: hexokinase (EC 2.7.1.1); glucokinase (EC 2.7.1.2). Genes: E2562_014631 (A0A6G1D3M5), E2562_031148 (A0A6G1DQA7), E2562_000648 (A0A6G1DTR0), E2562_032442 (A0A6G1E4F6), E2562_033332 (A0A6G1E5Z0), E2562_038230 (A0A6G1E8B5), E2562_009964 (A0A6G1EHP5), E2562_027414 (A0A6G1EQG6), E2562_031504 (A0A6G1ERS6)
  D-glucose + ATP = D-glucose 6-phosphate + ADP + H(+) [RHEA:17825]
  a D-hexose + ATP = a D-hexose 6-phosphate + ADP + H(+) [RHEA:22740]
  D-fructose + ATP = D-fructose 6-phosphate + ADP + H(+) [RHEA:16125]
